One subsystem of Gut microbiome atlas model msp_1236, a genome-scale metabolic model of unclassified Lachnoclostridium (metagenomic species pangenome msp_1236): 3 reactions.
The model file names no subsystems; reactions are grouped by the subsystem or pathway that their identifiers have in BiGG, VMH, KEGG or MetaCyc, so a group may be only a fragment of its pathway.

1. L-Lysine carboxy-lyase, EC 4.1.1.18
   L-Lysine + H+ -> CO2 + Cadaverine  (cytosol)

2. 5,10-Methylenetetrahydrofolate:glycine hydroxymethyltransferase, EC 2.1.2.1, 4.1.2.-
   Glycine + 4-Trimethylammoniobutanal <-> 3-Hydroxy-N6,N6,N6-trimethyl-L-lysine  (cytosol)

3. D-Lysine:2-oxocarboxylate aminotransferase, EC 2.6.1.21
   D-Lysine + 2-Oxo acid <-> H+ + 2-Oxo-6-aminocaproate + D-Amino acid  (cytosol)

Subsystem: Lysine degradation